Organism: Aramus guarauna. Proteins placed by automatic annotation (unreviewed entries).

Member: diacylglycerol kinase (ATP) (EC 2.7.1.107). Genes: Dgkh (ARAGUA_R05532, A0A7L1TAL0)
  a 1,2-diacyl-sn-glycerol + ATP = a 1,2-diacyl-sn-glycero-3-phosphate + ADP + H(+) [RHEA:10272]
  1,2-di-(9Z-octadecenoyl)-sn-glycerol + ATP = 1,2-di-(9Z-octadecenoyl)-sn-glycero-3-phosphate + ADP + H(+) [RHEA:40327]
Member: diacylglycerol kinase (ATP) (EC 2.7.1.107); alkylglycerol kinase (EC 2.7.1.93). Genes: Dgkz (ARAGUA_R01868, A0A7L1TAK5)
  a 1,2-diacyl-sn-glycerol + ATP = a 1,2-diacyl-sn-glycero-3-phosphate + ADP + H(+) [RHEA:10272]
  1,2-di-(9Z-octadecenoyl)-sn-glycerol + ATP = 1,2-di-(9Z-octadecenoyl)-sn-glycero-3-phosphate + ADP + H(+) [RHEA:40327]
  1-octadecanoyl-2-(5Z,8Z,11Z,14Z-eicosatetraenoyl)-sn-glycerol + ATP = 1-octadecanoyl-2-(5Z,8Z,11Z,14Z-eicosatetraenoyl)-sn-glycero-3-phosphate + ADP + H(+) [RHEA:40323]
  1,2-didecanoyl-sn-glycerol + ATP = 1,2-didecanoyl-sn-glycero-3-phosphate + ADP + H(+) [RHEA:43428]
  1-O-hexadecyl-sn-glycerol + ATP = 1-O-hexadecyl-sn-glycero-3-phosphate + ADP + H(+) [RHEA:41672]
  1-O-hexadecyl-2-acetyl-sn-glycerol + ATP = 1-O-hexadecyl-2-acetyl-sn-glycero-3-phosphate + ADP + H(+) [RHEA:41676]
  1-O-alkyl-2-acyl-sn-glycerol + ATP = 1-O-alkyl-2-acyl-sn-glycero-3-phosphate + ADP + H(+) [RHEA:44072]
  a 1-O-alkyl-sn-glycerol + ATP = a 1-O-alkyl-sn-glycero-3-phosphate + ADP + H(+) [RHEA:16937]
  1-O-hexadecyl-2-(9Z-octadecenoyl)-sn-glycerol + ATP = 1-O-hexadecyl-2-(9Z-octadecenoyl)-sn-glycero-3-phosphate + ADP + H(+) [RHEA:40407]
  1-O-hexadecyl-2-(5Z,8Z,11Z,14Z-eicosatetraenoyl)-sn-glycerol + ATP = 1-O-hexadecyl-2-(5Z,8Z,11Z,14Z-eicosatetraenoyl)-sn-glycero-3-phosphate + ADP + H(+) [RHEA:40403]
  1-hexadecanoyl-2-(9Z-octadecenoyl)-sn-glycerol + ATP = 1-hexadecanoyl-2-(9Z-octadecenoyl)-sn-glycero-3-phosphate + ADP + H(+) [RHEA:43416]
  1,2-di-(5Z,8Z,11Z,14Z)-eicosatetraenoyl-sn-glycerol + ATP = 1,2-di-(5Z,8Z,11Z,14Z)-eicosatetraenoyl-sn-glycero-3-phosphate + ADP + H(+) [RHEA:40351]
  1-eicosanoyl-2-(5Z,8Z,11Z,14Z)-eicosatetraenoyl-sn-glycerol + ATP = 1-eicosanoyl-2-(5Z,8Z,11Z,14Z)-eicosatetraenoyl-sn-glycero-3-phosphate + ADP + H(+) [RHEA:40331]
  1-hexadecanoyl-2-(5Z,8Z,11Z,14Z-eicosatetraenoyl)-sn-glycerol + ATP = 1-hexadecanoyl-2-(5Z,8Z,11Z,14Z-eicosatetraenoyl)-sn-glycero-3-phosphate + ADP + H(+) [RHEA:40335]
  1-(9Z-octadecenoyl)-2-hexadecanoyl-sn-glycerol + ATP = 1-(9Z)-octadecenoyl-2-hexadecanoyl-sn-glycero-3-phosphate + ADP + H(+) [RHEA:43420]
  1,2-ditetradecanoyl-sn-glycerol + ATP = 1,2-ditetradecanoyl-sn-glycero-3-phosphate + ADP + H(+) [RHEA:43444]
  1-octadecanoyl-2-(4Z,7Z,10Z,13Z,16Z,19Z-docosahexaenoyl)-sn-glycerol + ATP = 1-octadecanoyl-2-(4Z,7Z,10Z,13Z,16Z,19Z-docosahexaenoyl)-sn-glycero-3-phosphate + ADP + H(+) [RHEA:40359]
  1-octadecanoyl-2-(9Z-octadecenoyl)-sn-glycerol + ATP = 1-octadecanoyl-2-(9Z-octadecenoyl)-sn-glycero-3-phosphate + ADP + H(+) [RHEA:43424]
Member: diacylglycerol kinase (ATP) (EC 2.7.1.107). Genes: Dgke (ARAGUA_R06880, A0A7L1SFX9)
  a 1,2-diacyl-sn-glycerol + ATP = a 1,2-diacyl-sn-glycero-3-phosphate + ADP + H(+) [RHEA:10272]
  1,2-di-(9Z-octadecenoyl)-sn-glycerol + ATP = 1,2-di-(9Z-octadecenoyl)-sn-glycero-3-phosphate + ADP + H(+) [RHEA:40327]
  1-octadecanoyl-2-(9Z,12Z)-octadecadienoyl-sn-glycerol + ATP = 1-octadecanoyl-2-(9Z,12Z-octadecadienoyl)-sn-glycero-3-phosphate + ADP + H(+) [RHEA:40339]
  1-eicosanoyl-2-(5Z,8Z,11Z,14Z)-eicosatetraenoyl-sn-glycerol + ATP = 1-eicosanoyl-2-(5Z,8Z,11Z,14Z)-eicosatetraenoyl-sn-glycero-3-phosphate + ADP + H(+) [RHEA:40331]
  1,2-di-(5Z,8Z,11Z,14Z)-eicosatetraenoyl-sn-glycerol + ATP = 1,2-di-(5Z,8Z,11Z,14Z)-eicosatetraenoyl-sn-glycero-3-phosphate + ADP + H(+) [RHEA:40351]
  1-hexadecanoyl-2-(5Z,8Z,11Z,14Z-eicosatetraenoyl)-sn-glycerol + ATP = 1-hexadecanoyl-2-(5Z,8Z,11Z,14Z-eicosatetraenoyl)-sn-glycero-3-phosphate + ADP + H(+) [RHEA:40335]
  1,2-di-(9Z,12Z-octadecadienoyl)-sn-glycerol + ATP = 1,2-di-(9Z,12Z-octadecadienoyl)-sn-glycero-3-phosphate + ADP + H(+) [RHEA:40355]
Member: diacylglycerol kinase (ATP) (EC 2.7.1.107). Genes: Dgkd (ARAGUA_R06558, A0A7L1T0P3)
  1,2-di-(9Z-octadecenoyl)-sn-glycerol + ATP = 1,2-di-(9Z-octadecenoyl)-sn-glycero-3-phosphate + ADP + H(+) [RHEA:40327]
  a 1,2-diacyl-sn-glycerol + ATP = a 1,2-diacyl-sn-glycero-3-phosphate + ADP + H(+) [RHEA:10272]
Member: diacylglycerol kinase (ATP) (EC 2.7.1.107); ceramide kinase (EC 2.7.1.138); acylglycerol kinase (EC 2.7.1.94). Genes: Agk (ARAGUA_R01944, A0A7L1SQN6)
  1,2-di-(9Z-octadecenoyl)-sn-glycerol + ATP = 1,2-di-(9Z-octadecenoyl)-sn-glycero-3-phosphate + ADP + H(+) [RHEA:40327]
  a 1,2-diacyl-sn-glycerol + ATP = a 1,2-diacyl-sn-glycero-3-phosphate + ADP + H(+) [RHEA:10272]
  a 2-acylglycerol + ATP = a 2-acyl-sn-glycerol 3-phosphate + ADP + H(+) [RHEA:39847]
  an N-acylsphing-4-enine + ATP = an N-acylsphing-4-enine 1-phosphate + ADP + H(+) [RHEA:17929]
  a 1-acyl-sn-glycerol + ATP = a 1-acyl-sn-glycero-3-phosphate + ADP + H(+) [RHEA:33747]
  1-(5Z,8Z,11Z,14Z-eicosatetraenoyl)-sn-glycerol + ATP = 1-(5Z,8Z,11Z,14Z-eicosatetraenoyl)-sn-glycero-3-phosphate + ADP + H(+) [RHEA:43328]
  1-hexadecanoyl-sn-glycerol + ATP = 1-hexadecanoyl-sn-glycero-3-phosphate + ADP + H(+) [RHEA:43308]
  N-(hexanoyl)sphing-4-enine + ATP = N-hexanoylsphing-4-enine 1-phosphate + ADP + H(+) [RHEA:43312]
  2-(5Z,8Z,11Z,14Z-eicosatetraenoyl)-glycerol + ATP = 2-(5Z,8Z,11Z,14Z-eicosatetraenoyl)-sn-glycero-3-phosphate + ADP + H(+) [RHEA:43316]
  1-(9Z-octadecenoyl)-sn-glycerol + ATP = 1-(9Z-octadecenoyl)-sn-glycero-3-phosphate + ADP + H(+) [RHEA:41079]
  a monoacylglycerol + ATP = a monoacyl-sn-glycero-3-phosphate + ADP + H(+) [RHEA:19293]
Member: diacylglycerol kinase (ATP) (EC 2.7.1.107). Genes: Dgki (ARAGUA_R08739, A0A7L1SRK0)
  1,2-di-(9Z-octadecenoyl)-sn-glycerol + ATP = 1,2-di-(9Z-octadecenoyl)-sn-glycero-3-phosphate + ADP + H(+) [RHEA:40327]
  a 1,2-diacyl-sn-glycerol + ATP = a 1,2-diacyl-sn-glycero-3-phosphate + ADP + H(+) [RHEA:10272]
  1-octadecanoyl-2-(5Z,8Z,11Z,14Z-eicosatetraenoyl)-sn-glycerol + ATP = 1-octadecanoyl-2-(5Z,8Z,11Z,14Z-eicosatetraenoyl)-sn-glycero-3-phosphate + ADP + H(+) [RHEA:40323]
Member: diacylglycerol kinase (ATP) (EC 2.7.1.107). Genes: Dgkb (ARAGUA_R11249, A0A7L1SQA8)
  1,2-di-(9Z-octadecenoyl)-sn-glycerol + ATP = 1,2-di-(9Z-octadecenoyl)-sn-glycero-3-phosphate + ADP + H(+) [RHEA:40327]
  a 1,2-diacyl-sn-glycerol + ATP = a 1,2-diacyl-sn-glycero-3-phosphate + ADP + H(+) [RHEA:10272]
  1-octadecanoyl-2-(5Z,8Z,11Z,14Z-eicosatetraenoyl)-sn-glycerol + ATP = 1-octadecanoyl-2-(5Z,8Z,11Z,14Z-eicosatetraenoyl)-sn-glycero-3-phosphate + ADP + H(+) [RHEA:40323]
  1,2-didecanoyl-sn-glycerol + ATP = 1,2-didecanoyl-sn-glycero-3-phosphate + ADP + H(+) [RHEA:43428]
Member: diacylglycerol kinase (ATP) (EC 2.7.1.107); alkylglycerol kinase (EC 2.7.1.93). Genes: Dgkq (ARAGUA_R07209, A0A7L1T5J6)
  1,2-di-(9Z-octadecenoyl)-sn-glycerol + ATP = 1,2-di-(9Z-octadecenoyl)-sn-glycero-3-phosphate + ADP + H(+) [RHEA:40327]
  a 1,2-diacyl-sn-glycerol + ATP = a 1,2-diacyl-sn-glycero-3-phosphate + ADP + H(+) [RHEA:10272]
  1-octadecanoyl-2-(5Z,8Z,11Z,14Z-eicosatetraenoyl)-sn-glycerol + ATP = 1-octadecanoyl-2-(5Z,8Z,11Z,14Z-eicosatetraenoyl)-sn-glycero-3-phosphate + ADP + H(+) [RHEA:40323]
  1-O-alkyl-2-acyl-sn-glycerol + ATP = 1-O-alkyl-2-acyl-sn-glycero-3-phosphate + ADP + H(+) [RHEA:44072]
  a 1-O-alkyl-sn-glycerol + ATP = a 1-O-alkyl-sn-glycero-3-phosphate + ADP + H(+) [RHEA:16937]
  1-O-hexadecyl-sn-glycerol + ATP = 1-O-hexadecyl-sn-glycero-3-phosphate + ADP + H(+) [RHEA:41672]
  1-O-hexadecyl-2-acetyl-sn-glycerol + ATP = 1-O-hexadecyl-2-acetyl-sn-glycero-3-phosphate + ADP + H(+) [RHEA:41676]

Pathway: glycerolipid metabolism (lipid metabolism) in Aramus guarauna.
